Organism: Paracoccus tegillarcae. Proteins placed by automatic annotation (unreviewed entries).

Sub-pathway: L-ectoine from L-aspartate 4-semialdehyde
Step 1 of 3: diaminobutyrate--2-oxoglutarate transaminase (EC 2.6.1.76). Genes: ectB (CUV01_03845, A0A2K9EEA6)
  L-2,4-diaminobutanoate + 2-oxoglutarate = L-aspartate 4-semialdehyde + L-glutamate [RHEA:11160]
Step 2 of 3: diaminobutyrate acetyltransferase (EC 2.3.1.178). Genes: ectA (CUV01_03850, A0A2K9ECJ7)
  L-2,4-diaminobutanoate + acetyl-CoA = (2S)-4-acetamido-2-aminobutanoate + CoA + H(+) [RHEA:16901]
Step 3 of 3: ectoine synthase (EC 4.2.1.108). Genes: ectC (CUV01_03840, A0A2K9ECI1)
  (2S)-4-acetamido-2-aminobutanoate = L-ectoine + H2O [RHEA:17281]

Pathway: ectoine biosynthesis (amine and polyamine biosynthesis) in Paracoccus tegillarcae.
